L-isoleucine biosynthesis in Jezberella montanilacus

Class: Amino-acid biosynthesis. Proteins placed by automatic annotation (unreviewed entries).

Sub-pathway: 2-oxobutanoate from L-threonine
Step 1 of 1: threonine ammonia-lyase (EC 4.3.1.19). Genes: ilvA (BCM14_1817, A0A2T0XGU3)
  L-threonine = 2-oxobutanoate + NH4(+) [RHEA:22108]

Sub-pathway: L-isoleucine from 2-oxobutanoate
Step 1 of 4: acetolactate synthase (EC 2.2.1.6). Genes: BCM14_2152 (A0A2T0XFG6), BCM14_2153 (A0A2T0XFM5)
  2 pyruvate + H(+) = (2S)-2-acetolactate + CO2 [RHEA:25249]
Step 2 of 4: ketol-acid reductoisomerase (NADP(+)) (EC 1.1.1.86); ketol-acid reductoisomerase [NAD(P)(+)] (EC 1.1.1.383). Genes: ilvC (BCM14_2151, A0A2T0XFG1)
  (2R)-2,3-dihydroxy-3-methylbutanoate + NADP(+) = (2S)-2-acetolactate + NADPH + H(+) [RHEA:22068]
  (2R,3R)-2,3-dihydroxy-3-methylpentanoate + NADP(+) = (S)-2-ethyl-2-hydroxy-3-oxobutanoate + NADPH + H(+) [RHEA:13493]
Step 3 of 4: dihydroxy-acid dehydratase (EC 4.2.1.9). Genes: ilvD (BCM14_1560, A0A2T0XG31)
  (2R)-2,3-dihydroxy-3-methylbutanoate = 3-methyl-2-oxobutanoate + H2O [RHEA:24809]
  (2R,3R)-2,3-dihydroxy-3-methylpentanoate = (S)-3-methyl-2-oxopentanoate + H2O [RHEA:27694]
Step 4 of 4: branched-chain-amino-acid transaminase (EC 2.6.1.42). Genes: BCM14_3015 (A0A2T0XAW1)
  L-valine + 2-oxoglutarate = 3-methyl-2-oxobutanoate + L-glutamate [RHEA:24813]
  L-leucine + 2-oxoglutarate = 4-methyl-2-oxopentanoate + L-glutamate [RHEA:18321]
  L-isoleucine + 2-oxoglutarate = (S)-3-methyl-2-oxopentanoate + L-glutamate [RHEA:24801]
